A KEGG organism pathway
Organism: Halomonas qinghailakensis (Prokaryotes > Bacteria > other Gammaproteobacteria > Halomonas)
Projected from a reference pathway through KEGG orthologs, so not all of it need apply to this organism.
Only part of this genome's gene assignments is listed here.

Reaction sequence 1 (genes listed for only part of it)
1) Sedoheptulose 7-phosphate => D-glycero-beta-D-manno-Heptose 7-phosphate. Reaction R05645.
2) D-glycero-beta-D-manno-Heptose 7-phosphate => D-glycero-beta-D-manno-Heptose 1,7-bisphosphate. ATP + D-glycero-beta-D-manno-Heptose 7-phosphate <=> ADP + D-glycero-beta-D-manno-Heptose 1,7-bisphosphate (R05646, EC 2.7.1.167). Catalysed by D-beta-D-heptose 7-phosphate kinase / D-beta-D-heptose 1-phosphate adenosyltransferase: hldE (M0220_07585).
3) D-glycero-beta-D-manno-Heptose 1,7-bisphosphate => D-glycero-beta-D-manno-Heptose 1-phosphate. D-glycero-beta-D-manno-Heptose 1,7-bisphosphate + H2O <=> D-glycero-beta-D-manno-Heptose 1-phosphate + Orthophosphate (R05647, EC 3.1.3.82). Catalysed by D-glycero-D-manno-heptose 1,7-bisphosphate phosphatase: gmhB (M0220_07640).
4) D-glycero-beta-D-manno-Heptose 1-phosphate => ADP-D-glycero-beta-D-manno-heptose. ATP + D-glycero-beta-D-manno-Heptose 1-phosphate <=> Diphosphate + ADP-D-glycero-beta-D-manno-heptose (R05644, EC 2.7.7.70). Catalysed by D-beta-D-heptose 7-phosphate kinase / D-beta-D-heptose 1-phosphate adenosyltransferase: hldE.
5) ADP-D-glycero-beta-D-manno-heptose <=> ADP-L-glycero-beta-D-manno-heptose (R05176, EC 5.1.3.20). Catalysed by ADP-L-glycero-D-manno-heptose 6-epimerase: rfaD (M0220_07625).

Reaction sequence 2 (genes listed for only part of it)
1) D-Glucose 1-phosphate => dTDP-glucose. dTTP + D-Glucose 1-phosphate <=> Diphosphate + dTDP-glucose (R02328, EC 2.7.7.24). Catalysed by glucose-1-phosphate thymidylyltransferase: rfbA (M0220_13435).
2) dTDP-glucose => dTDP-4-oxo-6-deoxy-D-glucose. dTDP-glucose <=> dTDP-4-oxo-6-deoxy-D-glucose + H2O (R06513, EC 4.2.1.46). Catalysed by dTDP-glucose 4,6-dehydratase: rfbB (M0220_13415).
3) dTDP-4-oxo-6-deoxy-D-glucose <=> dTDP-4-dehydro-beta-L-rhamnose (R06514, EC 5.1.3.13). Catalysed by dTDP-4-dehydrorhamnose 3,5-epimerase: rfbC (M0220_13440).
4) dTDP-4-dehydro-beta-L-rhamnose => dTDP-L-rhamnose. Reaction R02777.

Reaction sequence 3 (genes listed for only part of it)
1) D-Ribulose 5-phosphate <=> D-Arabinose 5-phosphate. Reaction R01530.
2) D-Arabinose 5-phosphate => 3-Deoxy-D-manno-octulosonate 8-phosphate. 3-Deoxy-D-manno-octulosonate 8-phosphate + Orthophosphate <=> Phosphoenolpyruvate + D-Arabinose 5-phosphate + H2O (R03254, EC 2.5.1.55). Catalysed by 2-dehydro-3-deoxyphosphooctonate aldolase (KDO 8-P synthase): kdsA (M0220_04145).
3) 3-Deoxy-D-manno-octulosonate 8-phosphate => 3-Deoxy-D-manno-octulosonate. Reaction R03350.
4) 3-Deoxy-D-manno-octulosonate => CMP-3-deoxy-D-manno-octulosonate. CTP + 3-Deoxy-D-manno-octulosonate <=> Diphosphate + CMP-3-deoxy-D-manno-octulosonate (R03351, EC 2.7.7.38). Catalysed by 3-deoxy-manno-octulosonate cytidylyltransferase (CMP-KDO synthetase): kdsB (M0220_14975).

Further reactions
- D-glycero-alpha-D-manno-Heptose 1,7-bisphosphate => D-glycero-alpha-D-manno-Heptose 1-phosphate. D-glycero-alpha-D-manno-Heptose 1,7-bisphosphate + H2O <=> D-glycero-alpha-D-manno-Heptose 1-phosphate + Orthophosphate (R09771, EC 3.1.3.83). Catalysed by D-glycero-D-manno-heptose 1,7-bisphosphate phosphatase: gmhB.
- D-Mannose 1-phosphate <=> GDP-mannose. GTP + D-Mannose 1-phosphate <=> Diphosphate + GDP-mannose (R00885, EC 2.7.7.13). Catalysed by mannose-1-phosphate guanylyltransferase: M0220_03090.
- N-Acetyl-alpha-D-glucosamine 1-phosphate => UDP-N-acetyl-alpha-D-glucosamine. UTP + N-Acetyl-alpha-D-glucosamine 1-phosphate <=> Diphosphate + UDP-N-acetyl-alpha-D-glucosamine (R00416, EC 2.7.7.23). Catalysed by bifunctional UDP-N-acetylglucosamine pyrophosphorylase / glucosamine-1-phosphate N-acetyltransferase: glmU (M0220_07870).

The pathway described above: O-Antigen nucleotide sugar biosynthesis - Halomonas qinghailakensis
KEGG pathway hqn00541
Class: Metabolism > Glycan biosynthesis and metabolism

Modules complete in this genome
- CMP-KDO biosynthesis, ribulose-5P => CMP-KDO (M00063)
- ADP-LDmanHep biosynthesis, sedoheptulose-7P => ADP-LDmanHep (M00064)
- dTDP-L-Rha biosynthesis, Glc-1P => dTDP-L-Rha (M00793)
